One subsystem of EMBL GEMs Oceanobacillus oncorhynchi Oc5, a genome-scale metabolic model of Oceanobacillus oncorhynchi Oc5: 8 reactions and 11 genes.
The model file names no subsystems; reactions are grouped by the subsystem or pathway that their identifiers have in BiGG, VMH, KEGG or MetaCyc, so a group may be only a fragment of its pathway.

reaction | equation | compartment | EC | gene rule | PMID
Alanine racemase | L-Alanine <-> D-Alanine | cytosol | 5.1.1.1 | WP_042529166.1 | -
D-Amino acid dehydrogenase | D-Alanine + Flavin adenine dinucleotide oxidized + H2O -> Flavin adenine dinucleotide reduced + Ammonium + Pyruvate | cytosol | 1.4.99.1 | WP_042529718.1 | -
L-alanine transaminase | 2-Oxoglutarate + L-Alanine <-> L-Glutamate + Pyruvate | cytosol | 2.6.1.2 | WP_042532896.1 | -
Aspartate transaminase | 2-Oxoglutarate + L-Aspartate <-> L-Glutamate + Oxaloacetate | cytosol | 2.6.1.1 | WP_042528908.1 or WP_042528975.1 or WP_042532337.1 or WP_042534041.1 | -
E L-alanine-alpha-keto acid aminotransferase | L-Alanine + Oxaloacetate <-> L-Aspartate + Pyruvate | cytosol | 2.6.1.12 | WP_042530019.1 | -
Asparagine synthase (glutamine-hydrolysing) | L-Aspartate + ATP + L-Glutamine + H2O -> AMP + L-Asparagine + L-Glutamate + H+ + Diphosphate | cytosol | 6.3.5.4 | WP_042530053.1 | -
L-asparaginase | L-Asparagine + H2O -> L-Aspartate + Ammonium | cytosol | 3.5.1.38 | WP_042534186.1 | -
L-aspartase | L-Aspartate -> Fumarate + Ammonium | cytosol | 4.3.1.1 | WP_042533523.1 | -

Subsystem: Alanine and Aspartate Metabolism